Glycolysis in Chryseobacterium arachidis

Class: Carbohydrate degradation. Proteins placed by automatic annotation (unreviewed entries).

Sub-pathway: D-glyceraldehyde 3-phosphate and glycerone phosphate from D-glucose
Step 2 of 4: glucose-6-phosphate isomerase (EC 5.3.1.9). Genes: pgi (SAMN05443633_106142, A0A1M5E913)
  alpha-D-glucose 6-phosphate = beta-D-fructose 6-phosphate [RHEA:11816]
Step 3 of 4: 6-phosphofructokinase (EC 2.7.1.11). Genes: pfkA (SAMN05443633_103237, A0A1M4ZRY7)
  beta-D-fructose 6-phosphate + ATP = beta-D-fructose 1,6-bisphosphate + ADP + H(+) [RHEA:16109]
Step 4 of 4: fructose-bisphosphate aldolase (EC 4.1.2.13). Genes: SAMN05443633_11485 (A0A1M5JF87)
  beta-D-fructose 1,6-bisphosphate = D-glyceraldehyde 3-phosphate + dihydroxyacetone phosphate [RHEA:14729]

Sub-pathway: D-glyceraldehyde 3-phosphate from glycerone phosphate
Step 1 of 1: triose-phosphate isomerase (EC 5.3.1.1). Genes: tpiA (SAMN05443633_101335, A0A1M4TVF2)
  D-glyceraldehyde 3-phosphate = dihydroxyacetone phosphate [RHEA:18585]

Sub-pathway: pyruvate from D-glyceraldehyde 3-phosphate
Step 2 of 5: phosphoglycerate kinase (EC 2.7.2.3). Genes: pgk (SAMN05443633_11660, A0A1M5K987)
  (2R)-3-phosphoglycerate + ATP = (2R)-3-phospho-glyceroyl phosphate + ADP [RHEA:14801]
Step 3 of 5: phosphoglycerate mutase (2,3-diphosphoglycerate-dependent) (EC 5.4.2.11); phosphoglycerate mutase (2,3-diphosphoglycerate-independent) (EC 5.4.2.12). Genes: gpmI (SAMN05443633_10822, A0A1M5FII4)
  (2R)-2-phosphoglycerate = (2R)-3-phosphoglycerate [RHEA:15901]
Step 4 of 5: phosphopyruvate hydratase (EC 4.2.1.11). Genes: eno (SAMN05443633_102184, A0A1M4X0K6)
  (2R)-2-phosphoglycerate = phosphoenolpyruvate + H2O [RHEA:10164]
Step 5 of 5: pyruvate kinase (EC 2.7.1.40). Genes: SAMN05443633_103426 (A0A1M5AAE7)
  pyruvate + ATP = phosphoenolpyruvate + ADP + H(+) [RHEA:18157]
